Organism: Tarenaya hassleriana
Source: SpiderflowerCyc enzyme list, placed on PMN pathways by enzyme name (computationally predicted pathway/genome database)

Reactions in order:
1. gibberellin A12 + 2-oxoglutarate + dioxygen => gibberellin A15 (open lactone form) + succinate + CO2 (EC 1.14.11)
   enzyme: (gibberellin-12), 2-oxoglutarate:oxygen oxidoreductase, encoded by LOC104811498, LOC104818267, LOC104821190, LOC104798803, LOC104803447, LOC104804476, LOC104827542, LOC104827543, LOC104827544, LOC104806410
2. gibberellin A15 (open lactone form) + dioxygen + 2-oxoglutarate => gibberellin A24 + H2O + CO2 + succinate (EC 1.14.11)
   enzyme: (gibberellin-15), 2-oxoglutarate:oxygen oxidoreductase, encoded by LOC104811498, LOC104818267, LOC104821190, LOC104798803, LOC104803447, LOC104804476, LOC104827542, LOC104827543, LOC104827544, LOC104806410
3. gibberellin A24 + dioxygen + 2-oxoglutarate => H+ + gibberellin A9 + 2 CO2 + succinate (EC 1.14.11)
   enzyme: (gibberellin-24), 2-oxoglutarate:oxygen oxidoreductase, encoded by LOC104811498, LOC104818267, LOC104820980, LOC104821190, LOC104798803, LOC104802409, LOC104803447, LOC104804476, LOC104827297, LOC104827542, LOC104827543, LOC104827544, LOC104806410, LOC104811776, LOC104809880
4. gibberellin A9 + 2-oxoglutarate + dioxygen => gibberellin A4 + succinate + CO2 (EC 1.14.11)
   no enzyme is linked to this step in the database
5. gibberellin A24 + 2-oxoglutarate + dioxygen => H+ + gibberellin A25 + CO2 + succinate (EC 1.14.11)
   no enzyme is linked to this step in the database
   follows step 2
6. gibberellin A25 + 2-oxoglutarate + dioxygen => gibberellin A13 + succinate + CO2 (EC 1.14.11)
   no enzyme is linked to this step in the database
7. gibberellin A24 + 2-oxoglutarate + dioxygen => gibberellin A36 + succinate + CO2 (EC 1.14.11)
   no enzyme is linked to this step in the database
   follows step 2

Genes (15): LOC104811498, LOC104818267, LOC104821190, LOC104798803, LOC104803447, LOC104804476, LOC104827542, LOC104827543, LOC104827544, LOC104806410, LOC104820980, LOC104802409, LOC104827297, LOC104811776, LOC104809880

This is the pathway gibberellin biosynthesis I (non C-3, non C-13 hydroxylation)

Identifier: PWY-5070
Synonyms: gibberellin biosynthesis I (late C-3 hydroxylation); gibberellin biosynthesis I (late C-13 hydroxylation)
Pathway class: Gibberellin biosynthesis
Linked pathways: gibberellin A12 -> GA12 biosynthesis
Evidence in the reference record: experimental
References: PMID 5638147, 11986764, 15075394

Summary (from the reference record of this pathway):
General Information: At the time of this review, 136 fully characterized gibberellins (starting with GA1 [PMID 5638147]) have been identified in more than a hundred vascular plant species, seven bacteria and seven fungi [PMID 11986764]. Of these gibberellins only a few have biological activity. Many of the GAs identified early in the history of the discovery of these hormones are the ones which possess the highest biological activity. These include GA1, GA3, GA4, GA5, GA6 and GA7. GA1 is the most active GA for stem elongation in Zea mays and Pisum sativum, while GA4 is the most active GA in Cucurbitaceae and in Arabidopsis thaliana. GA3 (gibberellic acid), on the other hand, has been identified in more than 40 plants and is the major GA in the fungus Gibberella fujikuroi. GA3 is used commercially to promote seed germination, stem elongation and fruit growth. In Lolium, GA5 and GA6 have been shown to enhance flowering, whilst GA1 and GA4 enhanced stem elongation [PMID 12475622]. Gibberellins are diterpenes which, in higher plants, are synthesized in the plastids from glyceraldehyde-3-phosphate and pyruvate via the isopentenyl diphosphate (IPP). They all have either 19 or 20 carbon units grouped into either four or five ring systems (see C20 skeleton and C19 skeleton, respectively). The fifth ring is a lactone ring. GAs containing a tetracyclic ent-gibberellane structure (C20 skeleton) are called C20-GAs, whereas GAs containing a pentacyclic 20-nor-ent-gibberellane structure (C19 skeleton) are called C19-GAs. C20-GAs do not usually have biological activity but can be metabolized to active C19-GAs (note that not all C19-GAs are bioactive). Gibberellins are believed to be synthesized in young tissues of the shoot and also the developing seed. It is uncertain whether young root tissues also produce gibberellins. There is also some evidence that leaves may be the source of some biosynthesis. Active gibberellins show many physiological effects, each depending on the type of gibberellin present as well as the species of plant. Some of the physiological processes stimulated by gibberellins are: i) stimulation of stem elongation by stimulating cell division and elongation, ii) stimulation of bolting/flowering in response to long days, iii) interruption of seed dormancy in plants requiring stratification or light to induce germination, iv) stimulation of enzyme production (α-amylases) in germinating cereal grains for mobilization of seed reserves, v) induction of maleness in dioecious flowers (sex expression), vi) parthenocarpic (seedless) fruit development, and vii) delay of senescence in leaves and citrus fruits. Certain commercial chemicals which are used to stunt growth do so in part because they block the synthesis of gibberellins. Some of these chemicals are phosphon D, amo-1618, cycocel, ancymidol and paclobutrazol (more inhibitors of GA biosynthesis can be found in ). During active growth, the plant will maintain giberellin homeostasis by metabolizing most gibberellins by rapid hydroxylation to inactive conjugates. Active gibberellin A3 is degraded much slower which helps to explain the symptoms observed in the disease bakanae caused by the rice pathogen Gibberella fujikuroi. This pathogen produces large amounts of GA3 which it secretes. Inactive conjugates might be stored or translocated via the phloem and xylem before their release (activation) at the proper time and in the proper tissue. This Pathways: GA12, the first true gibberellin is synthesized in plastids (see GA12 biosynthesis). It is then further oxidized in the cytosol to a wide range of gibberellins. Depending on the sequence of hydroxylation at the 3β- and 13-positions, parallel pathways branch from GA12 to the C19-GAs, the number and prevalence of these branch pathways varying from species to species. The presence of the non 3, 13-hydroxylation branch pathway (also known as late 3, 13-hydroxylation), a pathway originating from GA12 and leading to the hydroxylated C19 GA4 has been demonstrated in many species including rice, wheat and Arabidopsis thaliana [PMID 15075394, 16160850, 2236013]. Enzymes: The reactions of this pathway are catalyzed by 2-oxoglutarate-dependent dioxygenases. The first enzyme, gibberellin 20-oxidase, catalyzes the removal of C-20, thereby forming the C19-skeleton in GA4. This enzyme performs the sequential oxidation of C-20 to the alcohol and aldehyde, followed by the removal of the C atom through formation of the 4, 10-lactone ring. The alcohol intermediate (GA15) must be in its open lactone form (free alcohol) to be catalyzed by the enzyme. It is however extracted from plants in its closed δ-lactone form (gibberellin A15 (closed lactone form)) which is no longer oxidized by GA20-oxidases. Although it is not certain whether this form occurs naturally in planta or is an artifact of the extraction procedure, it is interesting to note that spinach cell-free extracts contain an enzyme able to catalyze the conversion of the δ-lactone form to its free alcohol form. Additional oxidation reactions leading to the formation of growth-active GAs such as GA4 are performed by gibberellin 3-oxidases which, depending on the species, are varyingly regiospecific.
